A KEGG organism pathway
Organism: Chryseobacterium carnipullorum (Prokaryotes > Bacteria > Bacteroidota > Chryseobacterium)
Derived from the reference map by orthology, which does not show that the pathway is active here.

Genes:
  EG346_20750: glycosyl hydrolase [K01201; EC 3.2.1.45]
  EG346_20765: glucosylceramidase [K01201; EC 3.2.1.45]
  EG346_14540: aminopeptidase [K01372; EC 3.4.22.40]
  hutH (EG346_02760): histidine ammonia-lyase [K01745; EC 4.3.1.3]
  EG346_08165: aromatic amino acid lyase [K01745; EC 4.3.1.3]

This pathway is Cornified envelope formation - Chryseobacterium carnipullorum.
KEGG pathway ccau04382
Class: Organismal Systems > Development and regeneration
